L-lysine degradation via saccharopine pathway in Rhodoferax lacus

Class: Amino-acid degradation. Proteins placed by automatic annotation (unreviewed entries).

Sub-pathway: glutaryl-CoA from L-lysine
Step 6 of 6: dihydrolipoyllysine-residue succinyltransferase (EC 2.3.1.61). Genes: DIC66_00860 (A0A3E1RGH3)
  N(6)-[(R)-dihydrolipoyl]-L-lysyl-[protein] + succinyl-CoA = N(6)-[(R)-S(8)-succinyldihydrolipoyl]-L-lysyl-[protein] + CoA [RHEA:15213]
